Selenocompound metabolism - Halogeometricum borinquense
KEGG pathway hbo00450
Organism: Halogeometricum borinquense (Prokaryotes > Archaea > Methanobacteriota > Halogeometricum)
Derived from the reference map by orthology, which does not show that the pathway is active here.
Class: Metabolism > Metabolism of other amino acids

Reactions:
L-Selenocysteine => L-Alanine + Hydrogen selenide. L-Selenocysteine + Reduced acceptor <=> Hydrogen selenide + L-Alanine + Acceptor (R03599, EC 4.4.1.16). Catalysed by cysteine desulfurase / selenocysteine lyase: Hbor_01140, Hbor_34450.
Se-Methyl-L-selenocysteine => Methaneselenol. Se-Methyl-L-selenocysteine + H2O <=> Pyruvate + Ammonia + Methaneselenol (R09366, EC 4.4.1.1). Catalysed by cystathionine gamma-lyase: Hbor_03110, Hbor_12180.
Selenohomocysteine => L-Selenomethionine. Selenohomocysteine + 5-Methyltetrahydropteroyltri-L-glutamate <=> L-Selenomethionine + Tetrahydropteroyltri-L-glutamate (R09365, EC 2.1.1.14). Catalysed by 5-methyltetrahydropteroyltriglutamate--homocysteine methyltransferase: Hbor_12100, Hbor_12110.
L-Selenomethionine => Methaneselenol. L-Selenomethionine + H2O <=> Methaneselenol + Ammonia + 2-Oxobutanoate (R04770, EC 4.4.1.1). Catalysed by cystathionine gamma-lyase: Hbor_03110, Hbor_12180.
L-Selenomethionine => Selenomethionyl-tRNA(Met). ATP + L-Selenomethionine + tRNA(Met) <=> AMP + Diphosphate + Selenomethionyl-tRNA(Met) (R04773, EC 6.1.1.10). Catalysed by methionyl-tRNA synthetase: Hbor_24090.
Selenite => Hydrogen selenide. Hydrogen selenide + 3 NADP+ + 3 H2O <=> Selenite + 3 NADPH + 5 H+ (R03596, EC 1.8.1.9). Catalysed by thioredoxin reductase (NADPH): Hbor_21210, Hbor_22120, Hbor_37510.
Methylselenic acid => Methaneselenol. 2 NADPH + 2 H+ + Methylselenic acid <=> 2 NADP+ + 2 H2O + Methaneselenol (R09372, EC 1.8.1.9). Catalysed by thioredoxin reductase (NADPH): Hbor_21210, Hbor_22120, Hbor_37510.
